flavin biosynthesis I (bacteria and plants)

Organism: Physcomitrella patens
Source: MossCyc enzyme list, placed on PMN pathways by enzyme name (computationally predicted pathway/genome database)

Steps:
1. 4 H2O + GTP => 3 H+ + 2 phosphate + 2,5-diamino-6-(5-phospho-D-ribosylamino)pyrimidin-4(3H)-one + formate (EC 3.5.4.25; GTP-CYCLOHYDRO-II-RXN)
   enzyme: GTP cyclohydrolase II, encoded by Pp3c2_21980, Pp3s30_1010, Pp3c1_15090
2. H+ + H2O + 2,5-diamino-6-(5-phospho-D-ribosylamino)pyrimidin-4(3H)-one => 5-amino-6-(5-phospho-D-ribosylamino)uracil + ammonium (EC 3.5.4.26; RIBOFLAVINSYNDEAM-RXN)
   enzyme: diaminohydroxyphosphoribosylaminopyrimidine deaminase, encoded by Pp3c10_5680, Pp3c10_5730, Pp3s30_1010, Pp3c7_11900
3. 5-amino-6-(5-phospho-D-ribosylamino)uracil + NADPH + H+ => 5-amino-6-(5-phospho-D-ribitylamino)uracil + NADP+ (EC 1.1.1.193; RIBOFLAVINSYNREDUC-RXN)
   enzyme: 5-amino-6-(5-phosphoribosylamino)uracil reductase, encoded by Pp3c21_670, Pp3s30_1010, Pp3c19_9150, Pp3c15_7710, Pp3c9_9570
4. 5-amino-6-(5-phospho-D-ribitylamino)uracil + H2O => 5-amino-6-(D-ribitylamino)uracil + phosphate (EC 3.1.3.104; RIBOPHOSPHAT-RXN)
   enzyme: 5-amino-6-(5-phospho-D-ribitylamino)uracil phosphatase, encoded by Pp3c21_16490, Pp3c11_16210, Pp3c1_33360, Pp3c7_14950, Pp3c3_9990
5. D-ribulose 5-phosphate => H+ + formate + 1-deoxy-L-glycero-tetrulose 4-phosphate (EC 4.1.99.12; DIOHBUTANONEPSYN-RXN)
   enzyme: 3,4-dihydroxy-2-butanone-4-phosphate synthase, encoded by Pp3c2_21980, Pp3c1_15090, Pp3c1_12610
6. 5-amino-6-(D-ribitylamino)uracil + 1-deoxy-L-glycero-tetrulose 4-phosphate => H+ + 6,7-dimethyl-8-(1-D-ribityl)lumazine + phosphate + 2 H2O (EC 2.5.1.78; LUMAZINESYN-RXN)
   enzyme: 6,7-dimethyl-8-ribityllumazine synthase, encoded by Pp3s30_1010, Pp3c27_2710, Pp3c16_5700
   follows step 4
7. H+ + 2 6,7-dimethyl-8-(1-D-ribityl)lumazine => 5-amino-6-(D-ribitylamino)uracil + riboflavin (EC 2.5.1.9; RIBOFLAVIN-SYN-RXN)
   enzyme: riboflavin synthase, encoded by Pp3s30_1010, Pp3c2_19260
8. ATP + riboflavin => FMN + ADP + H+ (EC 2.7.1.26; RIBOFLAVINKIN-RXN)
   enzyme: riboflavin kinase, encoded by Pp3c14_9170, Pp3c1_26770, Pp3c12_7730
9. FMN + ATP + H+ <=> FAD + diphosphate (EC 2.7.7.2; FADSYN-RXN)
   enzyme: FMN adenylyltransferase, encoded by Pp3c5_28930, Pp3c14_5150

Genes (24): Pp3c2_21980, Pp3s30_1010, Pp3c1_15090, Pp3c10_5680, Pp3c10_5730, Pp3c7_11900, Pp3c21_670, Pp3c19_9150, Pp3c15_7710, Pp3c9_9570, Pp3c21_16490, Pp3c11_16210, Pp3c1_33360, Pp3c7_14950, Pp3c3_9990, Pp3c1_12610, Pp3c27_2710, Pp3c16_5700, Pp3c2_19260, Pp3c14_9170, Pp3c1_26770, Pp3c12_7730, Pp3c5_28930, Pp3c14_5150

Identifier: RIBOSYN2-PWY
Synonyms: riboflavin, FMN and FAD biosynthesis; vitamin B2 biosynthesis
Pathway class: Flavin Biosynthesis
Evidence in the reference record: experimental

Summary (from the reference record of this pathway):
General background: Riboflavin (vitamin B2) is produced exclusively in microorganisms and plants and has to be taken up by humans through their diet. In addition, a large amount of riboflavin is manufactured biotechnically to satisfy the need for this vitamin in human and animal nutrition and as a food colorant [PMID 16010344]. Riboflavin is the precursor for the flavocoenzymes FMN and FAD which constitute essential cofactors in crucial life processes in all organisms such as electron transport, photosynthesis, fatty acid oxidation and vitamin metabolism [PMID 16183635]. About the pathway: The biosynthesis of riboflavin is fed by two branches and is built from one molecule of GTP and two molecules of ribulose 5-phosphate. The first committed step in the pathway is catalyzed by GTP cyclohydrolase II which is a bifunctional enzyme also expressing 3,4-dihydroxy-2-butanone 4-phosphate synthase activity. Therefore the enzyme catalyzes the first steps in both branches, i.e. the formation of the pyrimidine and of the carbohydrate from GTP and ribulose-5-phosphate, respectively [PMID 7642114] [PMID 10783978]. The deamination of the reaction product 2,5-diamino-6-ribosylamino-4(3H)-pyrimidinone 5'-phosphate to form 5-amino-6-ribosylamino-2,4(1H,3H)-pyrimidinedione 5'-phosphate is carried out by diaminohydroxyphosphoribosylaminopyrimidine deaminase which activity has been demonstrated in Arabidopsis thaliana [PMID 15208317]. The further metabolization to 5-amino-6-ribitylamino-2,4(1H,3H)-pyrimidinedione occurs by the consecutive action of a reductase and a phosphatase which both have not yet been identified in Arabidopsis. The condensation of that pyrimidine derivative with 3,4-dihydroxy-2-butanone-4-phosphate (from the ribulose 5-phosphate branch) to afford 6,7-dimethyl-8-ribityllumazine is carried out by 6,7-dimethyl-8-ribityllumazine (DMRL) synthase [PMID 10419541], an enzyme with a complex structure of 60 identical 16.5-kDa subunits [PMID 10595538]. The following dismutation of 6,7-dimethyl-8-ribityllumazine to form riboflavin is catalyzed by riboflavin synthase. The dismutation side-product 5-amino-6-ribitylamino-2,4(1H,3H)-pyrimidinedione is than recycled and fed back to the riboflavin biosynthetic route [PMID 15927885]. Beyond the scope of riboflavin biosynthesis the formation of the flavocoenzymes FMN and FAD is catalyzed by two phosphotransferases, i.e. riboflavin kinase and FMN adenylyltransferase, respectively. The former enzyme has been identified and characterized in Arabidopsis actually demonstrating the bifunctional nature of the enzyme as riboflavin synthase/FMN hydrolase [PMID 16183635].
